699041.3 (emmamglass/ProbioticsAndWomensHealth): Valine, leucine and isoleucine biosynthesis
Organism: Corynebacterium hindlerae
17 reactions and 9 genes.
The model file names no subsystems; reactions are grouped by the subsystem or pathway that their identifiers have in BiGG, VMH, KEGG or MetaCyc, so a group may be only a fragment of its pathway.
Gene identifiers with a prefix, such as chn:A605_06500, appear to be sequence matches in KEGG and can belong to other species.

- 3-Isopropylmalate + NAD ⇌ 2-isopropyl-3-oxosuccinate + NADH + H+ in the cytosol. (2R,3S)-3-isopropylmalate:NAD+ oxidoreductase (EC 1.1.1.85), encoded by chn:A605_06500.
- 2 Pyruvate + H+ → CO2 + (2S)-2-hydroxy-2-methyl-3-oxobutanoate in the cytosol. (S)-2-acetolactate pyruvate-lyase (carboxylating) (EC 2.2.1.6, 4.1.3.18), encoded by cei:CEPID_05410 or cei:CEPID_05415.
- NADPH + H+ + (2S)-2-hydroxy-2-methyl-3-oxobutanoate ⇌ (2R)-2,3-dihydroxy-3-methylbutanoate + NADP in the cytosol. (R)-2,3-Dihydroxy-3-methylbutanoate:NADP+ oxidoreductase (isomerizing) (EC 1.1.1.86), encoded by cted:CTEST_05635.
- (2R)-2,3-dihydroxy-3-methylbutanoate → H2O + 3-Methyl-2-oxobutanoate in the cytosol. (R)-2,3-Dihydroxy-3-methylbutanoate hydro-lyase (EC 4.2.1.9), encoded by cei:CEPID_05400.
- 3-Methyl-2-oxobutanoate + H2O + Acetyl-CoA → 2-Isopropylmalate + CoA + H+ in the cytosol. 2-Isopropylmalate Synthase (EC 2.3.3.13, 4.1.3.12), encoded by cei:CEPID_01240.
- 2-Isopropylmalate ⇌ H2O + 2-Isopropylmaleate in the cytosol. Isopropylmalate Isomerase (EC 4.2.1.33), encoded by cxe:FOB82_10330 or cei:CEPID_05545.
- 3-Isopropylmalate ⇌ 2-Isopropylmaleate + H2O in the cytosol. Isopropylmalate Isomerase (EC 4.2.1.33), encoded by cxe:FOB82_10330 or cei:CEPID_05545.
- Pyruvate + L-Valine ⇌ L-Alanine + 3-Methyl-2-oxobutanoate in the cytosol. Valine--Pyruvate Aminotransferase (EC 2.6.1.66), encoded by cei:CEPID_11370.
- (2S)-2-hydroxy-2-methyl-3-oxobutanoate ⇌ 2-Oxo-3-hydroxyisovalerate in the cytosol. (S)-2-Acetolactate methylmutase (EC 1.1.1.86, 5.4.99.3), encoded by cted:CTEST_05635.
- NADP + 2,3-Dihydroxy-isovalerate ⇌ NADPH + H+ + 2-Oxo-3-hydroxyisovalerate in the cytosol. (R)-2,3-Dihydroxy-3-methylbutanoate:NADP+ oxidoreductase (EC 1.1.1.86), encoded by cted:CTEST_05635.
- 2,3-Dihydroxy-3-methylvalerate + NADP ⇌ NADPH + H+ + (R)-3-Hydroxy-3-methyl-2-oxopentanoate in the cytosol. (R)-2,3-Dihydroxy-3-methylpentanoate:NADP+ oxidoreductase (EC 1.1.1.86), encoded by cted:CTEST_05635.
- 2-Aceto-2-hydroxybutanoate ⇌ (R)-3-Hydroxy-3-methyl-2-oxopentanoate in the cytosol. (S)-2-Aceto-2-hydroxybutanoate:NADP+ oxidoreductase (isomerizing) (EC 1.1.1.86, 5.4.99.3), encoded by cted:CTEST_05635.
- 2,3-Dihydroxy-3-methylvalerate → 3MOP + H2O in the cytosol. Dihydroxy-Acid Dehydratase (EC 4.2.1.9), encoded by cei:CEPID_05400.
- D-Citramalate ⇌ H2O + Citraconate in the cytosol. (R)-2-Methylmalate Hydro-Lyase (EC 4.2.1.35), encoded by cxe:FOB82_10330 or cei:CEPID_05545.
- Citraconate + H2O ⇌ D-erythro-3-Methylmalate in the cytosol. 2-methylmaleate hydratase, encoded by cxe:FOB82_10330 or cei:CEPID_05545.
- D-erythro-3-Methylmalate + NAD → NADH + CO2 + 2-Oxobutyrate in the cytosol. (2R,3S)-3-methylmalate:NAD+ oxidoreductase (EC 1.1.1.85), encoded by chn:A605_06500.
- Pyruvate + H+ + 2-Oxobutyrate ⇌ CO2 + 2-Aceto-2-hydroxybutanoate in the cytosol. Acetolactate Synthase (EC 2.2.1.6), encoded by cei:CEPID_05410 or cei:CEPID_05415.